A KEGG organism pathway
Organism: Pseudomonas rhodesiae (Prokaryotes > Bacteria > other Gammaproteobacteria > Pseudomonas)
The steps and any description are KEGG's general ones. This genome's genes are matched to them by orthology.

Reaction sequence 1:
1) Hydroxyproline <=> cis-4-Hydroxy-D-proline (R03296, EC 5.1.1.8). Catalysed by 4-hydroxyproline epimerase: HRH33_14455.
2) cis-4-Hydroxy-D-proline => 1-Pyrroline-4-hydroxy-2-carboxylate. cis-4-Hydroxy-D-proline + Acceptor <=> 1-Pyrroline-4-hydroxy-2-carboxylate + Reduced acceptor (R11428, EC 1.5.99.-). Catalysed by D-hydroxyproline dehydrogenase: HRH33_14465.
3) 1-Pyrroline-4-hydroxy-2-carboxylate => 2,5-Dioxopentanoate. 1-Pyrroline-4-hydroxy-2-carboxylate + H2O <=> 2,5-Dioxopentanoate + Ammonia (R02280, EC 3.5.4.22). Catalysed by 1-pyrroline-4-hydroxy-2-carboxylate deaminase: HRH33_14460.
4) 2,5-Dioxopentanoate => 2-Oxoglutarate. 2,5-Dioxopentanoate + NADP+ + H2O <=> 2-Oxoglutarate + NADPH + H+ (R00264, EC 1.2.1.26). Catalysed by 2,5-dioxopentanoate dehydrogenase: HRH33_11305.

Reaction sequence 2:
1) D-Arginine => 5-Guanidino-2-oxopentanoate. D-Arginine + Acceptor + H2O <=> 5-Guanidino-2-oxopentanoate + Ammonia + Reduced acceptor (R11018, EC 1.4.99.6). Catalysed by D-arginine dehydrogenase: HRH33_11180.
2) 5-Guanidino-2-oxopentanoate => L-Arginine. 5-Guanidino-2-oxopentanoate + NADH + H+ + Ammonia <=> L-Arginine + NAD+ + H2O (R11031, EC 1.4.1.25). Catalysed by L-arginine dehydrogenase: HRH33_11185. Alternatively: 5-Guanidino-2-oxopentanoate + NADPH + H+ + Ammonia <=> L-Arginine + NADP+ + H2O (R11032, EC 1.4.1.25). Catalysed by L-arginine dehydrogenase: HRH33_11185.

Further reactions:
* L-Arginine <=> D-Arginine (R00567, EC 5.1.1.10). Catalysed by amino-acid racemase: HRH33_14155.
* L-Alanine <=> D-Alanine (R00401, EC 5.1.1.1). Catalysed by alanine racemase: alr (HRH33_00030).
* D-Alanine => D-Alanyl-D-alanine. ATP + 2 D-Alanine <=> ADP + Orthophosphate + D-Alanyl-D-alanine (R01150, EC 6.3.2.4). Catalysed by D-alanine-D-alanine ligase: ddlA (HRH33_04360), HRH33_05590.
* L-Glutamine <=> D-Glutamine (R00579, EC 5.1.1.10). Catalysed by amino-acid racemase: HRH33_14155.
* D-Glutamine => D-Glutamate. D-Glutamine + H2O <=> D-Glutamate + Ammonia (R01579, EC 3.5.1.2, 3.5.1.38). Catalysed by glutaminase: glsB (HRH33_16295); glutamin-(asparagin-)ase: HRH33_18005.
* D-Glutamate => UDP-N-acetylmuramoyl-L-alanyl-D-glutamate. ATP + UDP-N-acetylmuramoyl-L-alanine + D-Glutamate <=> ADP + Orthophosphate + UDP-N-acetylmuramoyl-L-alanyl-D-glutamate (R02783, EC 6.3.2.9). Catalysed by UDP-N-acetylmuramoylalanine--D-glutamate ligase: HRH33_05570.
* L-Glutamate <=> D-Glutamate (R00260, EC 5.1.1.3). Catalysed by glutamate racemase: HRH33_04560.
* L-Serine <=> D-Serine (R00589, EC 5.1.1.10). Catalysed by amino-acid racemase: HRH33_14155.
* D-Serine <=> Pyruvate. D-Serine <=> Pyruvate + Ammonia (R00221, EC 4.3.1.18). Catalysed by D-serine dehydratase: HRH33_15530.
* L-Ornithine <=> D-Ornithine (R00672, EC 5.1.1.10). Catalysed by amino-acid racemase: HRH33_14155.
* D-Phenylalanine => Phenylpyruvate. D-Phenylalanine + H2O + Quinone <=> Phenylpyruvate + Ammonia + Hydroquinone (R01374, EC 1.4.5.1). Catalysed by D-amino-acid dehydrogenase: HRH33_00040, HRH33_25240.
* L-Cysteine <=> D-Cysteine (R00903, EC 5.1.1.10). Catalysed by amino-acid racemase: HRH33_14155.
* D-Cysteine => Pyruvate. D-Cysteine + H2O <=> Hydrogen sulfide + Ammonia + Pyruvate (R01874, EC 4.4.1.15). Catalysed by D-cysteine desulfhydrase: HRH33_02085.
* LL-2,6-Diaminoheptanedioate <=> meso-2,6-Diaminoheptanedioate (R02735, EC 5.1.1.7). Catalysed by diaminopimelate epimerase: HRH33_10630, dapF (HRH33_16180), dapF (HRH33_26240).
* meso-2,6-Diaminoheptanedioate => L-Lysine. meso-2,6-Diaminoheptanedioate <=> L-Lysine + CO2 (R00451, EC 4.1.1.20). Catalysed by diaminopimelate decarboxylase: lysA (HRH33_26235).
* L-Lysine <=> D-Lysine (R00460, EC 5.1.1.10). Catalysed by amino-acid racemase: HRH33_14155.

Name of this pathway: D-Amino acid metabolism - Pseudomonas rhodesiae
KEGG pathway prx00470
Class: Metabolism > Metabolism of other amino acids

Modules complete in this genome:
* D-Arginine racemization, D-arginine => L-arginine (M00947)
* Hydroxyproline degradation, trans-4-hydroxy-L-proline => 2-oxoglutarate (M00948)
